A KEGG organism pathway
Organism: Candidatus Chlamydia sanziniae (Prokaryotes > Bacteria > Chlamydiota > Chlamydia)
Genes are placed on KEGG's reference pathway by orthology. The organism may not use every step.

Reactions
* Nicotinate D-ribonucleotide => Nicotinate D-ribonucleoside. Nicotinate D-ribonucleotide + H2O <=> Nicotinate D-ribonucleoside + Orthophosphate (R03346, EC 3.1.3.5). Catalysed by 5'/3'-nucleotidase: Cs308_0839.
* Nicotinamide D-ribonucleotide => Nicotinamide-beta-riboside. Nicotinamide D-ribonucleotide + H2O <=> Nicotinamide-beta-riboside + Orthophosphate (R02323, EC 3.1.3.5). Catalysed by 5'/3'-nucleotidase: Cs308_0839.

This pathway is Nicotinate and nicotinamide metabolism - Candidatus Chlamydia sanziniae.
KEGG pathway csaz00760
Class: Metabolism > Metabolism of cofactors and vitamins
